MapMan bin: Protein modification > phosphorylation > TKL protein kinase superfamily > RLCK-VII receptor-like protein kinase families > receptor-like protein kinase (RLCK-VIIb)
Species: Capsicum annuum
Database: MapMan bin assignment (PLAZA 5.0)
Identifier: 18.4.1.37.2
Parent bin: Protein modification > phosphorylation > TKL protein kinase superfamily > RLCK-VII receptor-like protein kinase families

Genes assigned to this bin (1):
- CAN.G505.17
